Organism: Fibroporia radiculosa. Proteins placed by automatic annotation (unreviewed entries).

Sub-pathway: L-valine from pyruvate
Step 1 of 4: acetolactate synthase (EC 2.2.1.6). Genes: FIBRA_04221 (J4H2U7)
  2 pyruvate + H(+) = (2S)-2-acetolactate + CO2 [RHEA:25249]
Step 2 of 4: ketol-acid reductoisomerase (NADP(+)) (EC 1.1.1.86); ketol-acid reductoisomerase [NAD(P)(+)] (EC 1.1.1.383). Genes: FIBRA_00389 (J4GZX1)
  (2R)-2,3-dihydroxy-3-methylbutanoate + NADP(+) = (2S)-2-acetolactate + NADPH + H(+) [RHEA:22068]
  (2R,3R)-2,3-dihydroxy-3-methylpentanoate + NADP(+) = (S)-2-ethyl-2-hydroxy-3-oxobutanoate + NADPH + H(+) [RHEA:13493]
Step 3 of 4: dihydroxy-acid dehydratase (EC 4.2.1.9). Genes: FIBRA_03989 (J4HWA4)
  (2R,3R)-2,3-dihydroxy-3-methylpentanoate = (S)-3-methyl-2-oxopentanoate + H2O [RHEA:27694]
  (2R)-2,3-dihydroxy-3-methylbutanoate = 3-methyl-2-oxobutanoate + H2O [RHEA:24809]

Not placed at a step:
Other members. Genes: FIBRA_01052 (J4G0R9), FIBRA_01867 (J4G181)

Pathway: L-valine biosynthesis (amino-acid biosynthesis) in Fibroporia radiculosa.
